# Tyrosine metabolism - Candidatus Kinetoplastidibacterium galati
KEGG pathway kga00350
Organism: Candidatus Kinetoplastidibacterium galati (Prokaryotes > Bacteria > Betaproteobacteria > Kinetoplastidibacterium)
The steps and any description are KEGG's general ones. This genome's genes are matched to them by orthology.
Class: Metabolism > Amino acid metabolism

[Reactions]
- L-Tyrosine <=> 3-(4-Hydroxyphenyl)pyruvate. L-Tyrosine + 2-Oxoglutarate <=> 3-(4-Hydroxyphenyl)pyruvate + L-Glutamate (R00734, EC 2.6.1.57). Catalysed by aromatic-amino-acid transaminase: ST1E_0535.
